Organism: Salvia bowleyana
Source: MapMan bin assignment (PLAZA 5.0)

Genes assigned to this bin (1):
- SalBow6G2211

MapMan bin: Coenzyme metabolism > coenzyme A biosynthesis > phosphopantetheine adenylyl transferase
Identifier: 7.4.5
Parent bin: Coenzyme metabolism > coenzyme A biosynthesis
